# Influenza A - Bos indicus (zebu cattle)
KEGG pathway biu05164
Organism: Bos indicus (zebu cattle) (Eukaryotes > Animals > Mammals > Artiodactyla)
Derived from the reference map by orthology, which does not show that the pathway is active here.
Class: Human Diseases > Infectious disease: viral

Influenza is a contagious respiratory disease caused by influenza virus infection. Influenza A virus is responsible for both annual seasonal epidemics and periodic worldwide pandemics. Novel strains that cause pandemics arise from avian influenza virus by genetic reassortment among influenza viruses and two surface glycoproteins HA and NA form the basis of serologically distinct virus types. The innate immune system recognizes invaded virus through multiple mechanisms. Viral non-structural NS1 protein is a multifunctional virulence factor that interfere IFN-mediated antiviral response. It inhibits IFN production by blocking activation of transcription factors such as NF-kappa B and IRF3. NS1 further inhibits the activation of IFN-induced antiviral genes. PB1-F2 protein is another virulence factor that induce apoptosis of infected cells, which results in life-threatening bronchiolitis.

[Interactions and regulation (reference wiring, genes placed by orthology)]
  DNAJB1 inhibits DNAJC3.
  DNAJC3 inhibits EIF2AK2.
  EIF2AK2 phosphorylates EIF2S1.
  TRIM25/109573354 [TRIM25] activates RIGI by ubiquitination.
  RIGI activates MAVS.
  MAVS indirectly activates CHUK/IKBKB.
  MAVS activates TRAF3.
  CHUK/IKBKB phosphorylates NFKBIB/NFKBIA.
  NFKBIB/NFKBIA dissociates from NFKB1/RELA.
  NFKB1/RELA induces expression of IL1A/IL1B, IL6, IL12A/IL12B, TNF, CXCL8/109560575 [IL8], 109574464 [CCL2], CCL5, CXCL10, 109561581 [ICAM1], 109562638 [IFNA] group (109562638 [IFNA], 109562641 [IFNA], 109562644 [IFNA], 109562652 [IFNA], 109562656 [IFNA], 109562659 [IFNA], 109562660 [IFNA], 109562665 [IFNA], 109562668 [IFNA], 109562670 [IFNA], 109562673 [IFNA], 109562847 [IFNA]) and 109562667 [IFNB] group (109562667 [IFNB], 109562671 [IFNB], 109562674 [IFNB], 109562675 [IFNB], 109562852 [IFNB], 109562853 [IFNB], 109562855 [IFNB]).
  TRAF3 activates the complex of TBK1 + IKBKE.
  The complex of TBK1 + IKBKE activates IRF3 by phosphorylation.
  IRF3 induces expression of 109562638 [IFNA] group and 109562667 [IFNB] group.
  TLR4 activates TICAM1.
  TICAM1 indirectly activates CHUK/IKBKB.
  TLR7 activates MYD88.
  MYD88 activates IRAK4.
  IRAK4 activates CHUK/IKBKB and CHUK.
  TLR3 activates TICAM1.
  IFIH1 activates MAVS.
  CALCOCO2 inhibits TBK1.
  109562638 [IFNA] group activates IFNAR1/IFNAR2.
  IFNAR1/IFNAR2 binds JAK1/TYK2.
  JAK1/TYK2 activates STAT1/STAT2 by phosphorylation.
  STAT1/STAT2 binds IRF9.
  IRF9 induces expression of MX2/MX1, OAS2/109570926 [OAS]/109571284 [OAS], ADAR and PML.
  109562667 [IFNB] group activates IFNAR1/IFNAR2.
  IFNG activates IFNGR1/IFNGR2.
  IFNGR1/IFNGR2 binds JAK1/JAK2.
  JAK1/JAK2 activates STAT1 by phosphorylation.
  SOCS3 inhibits STAT1/STAT2.
  TNFSF10 activates 109563117 [TNFRSF10A_B]/109563119 [TNFRSF10A_B].
  109563117 [TNFRSF10A_B]/109563119 [TNFRSF10A_B] activates the complex of FADD + TRADD.
  The complex of FADD + TRADD activates CASP8.
  CASP8 activates BID/109559783 [BID] and CASP3.
  BID/109559783 [BID] activates BAX and BAK1.
  BAK1 activates CYCS/109566483 [CYC]/109566484 [CYC].
  CYCS/109566483 [CYC]/109566484 [CYC] activates CASP9.
  CASP9 activates CASP3.
  BAX activates CYCS/109566483 [CYC]/109566484 [CYC].
  CASP1 indirectly activates IL1B, IL18 and IL33.
  PIK3R3 group (PIK3R3, PIK3R2, PIK3R1, PIK3CA, PIK3CB, PIK3CD) activates Phosphatidylinositol-3,4,5-trisphosphate.
  Phosphatidylinositol-3,4,5-trisphosphate activates AKT3/AKT2.
  CIITA induces expression of 109576545 [MHC2] group (109576545 [MHC2], 109576596 [MHC2], 109576666 [MHC2], 109576780 [MHC2], 109577038 [MHC2], 109577039 [MHC2], 109577041 [MHC2], 109577042 [MHC2], 109577307 [MHC2], 109577316 [MHC2]).
  FASLG/109570480 [TNFSF6] activates FAS.
  FAS activates the complex of FADD + TRADD.
  RSAD2 inhibits FDPS.
  APAF1 activates CASP9.
  PRKCA indirectly activates RAF1.
  RAF1 activates MAP2K1/MAP2K2 by phosphorylation.
  MAP2K1/MAP2K2 activates MAPK1/MAPK3 by phosphorylation.

[Genes]
  CHUK (109553086): inhibitor of nuclear factor kappa-B kinase subunit alpha isoform X1 [K04467; EC 2.7.11.10]
  CASP3 (109553316): caspase-3 [K02187; EC 3.4.22.56]
  IKBKB (109553353): inhibitor of nuclear factor kappa-B kinase subunit beta [K07209; EC 2.7.11.10]
  TLR3 (109553388): toll-like receptor 3 isoform X1 [K05401]
  SLC25A4 (109553455): ADP/ATP translocase 1 [K05863]
  FDPS (109553630): farnesyl pyrophosphate synthase isoform X1 [K00787; EC 2.5.1.1, 2.5.1.10]
  ADAR (109554054): double-stranded RNA-specific adenosine deaminase isoform X1 [K12968; EC 3.5.4.37]
  RELA (109554392): transcription factor p65 [K04735]
  NXF1 (109554394): nuclear RNA export factor 1 [K14284]
  FADD (109554562): FAS-associated death domain protein [K02373]
  109554829: LOW QUALITY PROTEIN: nuclear RNA export factor 3-like [K14284]
  109554900: nuclear RNA export factor 3-like [K14284]
  109555062: nuclear RNA export factor 3-like [K14284]
  KPNA1 (109555154): importin subunit alpha-5 [K23940]
  NXT2 (109555445): NTF2-related export protein 2 isoform X1 [K14285]
  TLR7 (109555486): toll-like receptor 7 [K05404]
  JAK1 (109556202): LOW QUALITY PROTEIN: tyrosine-protein kinase JAK1 [K11217; EC 2.7.10.2]
  PIK3R3 (109556345): phosphoinositide-3-kinase regulatory subunit alpha/beta/delta [K02649]
  CYCS (109557512): cytochrome c [K08738]
  109557708: cationic trypsin-like [K01312; EC 3.4.21.4]
  109557710: cationic trypsin [K01312; EC 3.4.21.4]
  PIK3CA (109557823): LOW QUALITY PROTEIN: phosphatidylinositol 4,5-bisphosphate 3-kinase catalytic subunit alpha isoform [K00922; EC 2.7.1.153]
  PRSS2 (109557837): anionic trypsin-like [K01312; EC 3.4.21.4]
  TNFSF10 (109558018): tumor necrosis factor ligand superfamily member 10 isoform X1 [K04721]
  IL6 (109558077): interleukin-6 [K05405]
  CDK6 (109558203): cyclin-dependent kinase 6 isoform X1 [K02091; EC 2.7.11.22]
  IFNG (109558719): interferon gamma [K04687]
  IRAK4 (109559201): interleukin-1 receptor-associated kinase 4 [K04733; EC 2.7.11.1]
  TBK1 (109559273): serine/threonine-protein kinase TBK1 [K05410; EC 2.7.11.10]
  CDK4 (109559308): cyclin-dependent kinase 4 [K02089; EC 2.7.11.22]
  STAT2 (109559357): signal transducer and activator of transcription 2 [K11221]
  APAF1 (109559418): LOW QUALITY PROTEIN: apoptotic protease-activating factor 1 [K02084]
  TNFRSF1A (109559729): tumor necrosis factor receptor superfamily member 1A [K03158]
  BID (109559782): BH3 interacting domain death agonist [K04726]
  109559783: BH3 interacting domain death agonist [K04726]
  PIK3CB (109559805): phosphatidylinositol 4,5-bisphosphate 3-kinase catalytic subunit beta isoform [K00922; EC 2.7.1.153]
  EP300 (109559852): LOW QUALITY PROTEIN: histone acetyltransferase p300 [K04498; EC 2.3.1.48]
  TMPRSS11D (109560040): transmembrane protease serine 11D [K09641; EC 3.4.21.-]
  NFKB1 (109560296): LOW QUALITY PROTEIN: nuclear factor NF-kappa-B p105 subunit [K02580]
  MX2 (109560515): interferon-induced GTP-binding protein Mx2 [K14754]
  MX1 (109560528): interferon-induced GTP-binding protein Mx1 isoform X1 [K14754]
  TMPRSS2 (109560553): transmembrane protease serine 2 [K09633; EC 3.4.21.122]
  CXCL8 (109560570): interleukin-8 [K10030]
  109560575: C-X-C motif chemokine 15-like isoform X1 [K10030]
  CXCL10 (109560594): C-X-C motif chemokine 10 [K12671]
  109561148: solute carrier family 25 (mitochondrial adenine nucleotide translocator), member 4/5/6/31 [K05863]
  IL12B (109561305): interleukin-12 subunit beta [K05425]
  PIK3R2 (109561418): phosphatidylinositol 3-kinase regulatory subunit beta [K02649]
  DNAJB1 (109561493): dnaJ homolog subfamily B member 1 isoform X1 [K09507]
  109561581: intercellular adhesion molecule 1 [K06490]
  TYK2 (109561587): non-receptor tyrosine-protein kinase TYK2 [K11219; EC 2.7.10.2]
  RAB11B (109561666): ras-related protein Rab-11B [K07905]
  TICAM1 (109561728): TIR domain-containing adapter molecule 1 [K05842]
  MAP2K2 (109561751): dual specificity mitogen-activated protein kinase kinase 2 [K04369; EC 2.7.12.2]
  NLRP3 (109561926): NACHT, LRR and PYD domains-containing protein 3 isoform X1 [K12800]
  VDAC1 (109562011): voltage-dependent anion-selective channel protein 1 [K05862]
  109562638: interferon alpha-G-like [K05414]
  109562641: LOW QUALITY PROTEIN: interferon alpha-1-like [K05414]
  109562644: interferon alpha-F [K05414]
  109562652: interferon alpha-A [K05414]
  109562656: interferon alpha-H-like [K05414]
  109562659: interferon alpha-H-like [K05414]
  109562660: interferon alpha-H-like [K05414]
  109562665: interferon alpha-B-like [K05414]
  109562667: LOW QUALITY PROTEIN: interferon beta-3-like [K05415]
  109562668: interferon alpha-2-like [K05414]
  109562670: interferon alpha-2-like [K05414]
  109562671: interferon beta-2-like [K05415]
  109562673: interferon alpha-3-like [K05414]
  109562674: interferon beta-2 [K05415]
  109562675: interferon beta-2-like [K05415]
  RIGI (109562815): probable ATP-dependent RNA helicase DDX58 [K12646; EC 5.6.2.6]
  109562847: interferon alpha-H [K05414]
  109562852: interferon beta-2-like [K05415]
  109562853: interferon beta-1-like [K05415]
  109562855: interferon beta-1 [K05415]
  IL33 (109562893): interleukin-33 [K12967]
  JAK2 (109562906): tyrosine-protein kinase JAK2 isoform X1 [K04447; EC 2.7.10.2]
  109563117: tumor necrosis factor receptor superfamily member 10C-like isoform X1 [K04722]
  109563119: tumor necrosis factor receptor superfamily member 10B-like isoform X1 [K04722]
  TLR4 (109563399): toll-like receptor 4 isoform X1 [K10160]
  KPNA5 (109563789): importin subunit alpha-6 [K15042]
  IFNGR1 (109563984): interferon gamma receptor 1 [K05132]
  PLG (109564099): LOW QUALITY PROTEIN: plasminogen [K01315; EC 3.4.21.7]
  IL12A (109564477): interleukin-12 subunit alpha [K05406]
  RAB11A (109564694): ras-related protein Rab-11A [K07904]
  MAP2K1 (109564697): dual specificity mitogen-activated protein kinase kinase 1 isoform X1 [K04368; EC 2.7.12.2]
  IRF9 (109564781): interferon regulatory factor 9 isoform X1 [K04693]
  PABPN1 (109564800): polyadenylate-binding protein 2 [K14396]
  EIF2S1 (109565265): eukaryotic translation initiation factor 2 subunit 1 isoform X1 [K03237]
  EIF2AK2 (109565977): interferon-induced, double-stranded RNA-activated protein kinase [K16195; EC 2.7.11.1]
  IL1A (109566132): interleukin-1 alpha [K04383]
  IL1B (109566133): interleukin-1 beta [K04519]
  XPO1 (109566195): exportin-1 [K14290]
  RSAD2 (109566416): radical S-adenosyl methionine domain-containing protein 2 [K15045]
  109566483: cytochrome c [K08738]
  109566484: cytochrome c [K08738]
  DNAJC3 (109566917): dnaJ homolog subfamily C member 3 [K09523]
  IFIH1 (109567061): interferon-induced helicase C domain-containing protein 1 [K12647; EC 5.6.2.6]
  MAVS (109567183): mitochondrial antiviral-signaling protein isoform X1 [K12648]
  RAE1 (109567306): mRNA export factor isoform X1 [K14298]
  NXT1 (109568054): NTF2-related export protein 1 [K14285]
  STAT1 (109568771): signal transducer and activator of transcription 1-alpha/beta [K11220]
  NUP98 (109569188): nuclear pore complex protein Nup98-Nup96 isoform X1 [K14297]
  CASP8 (109569521): caspase-8 [K04398; EC 3.4.22.61]
  IFNGR2 (109569763): interferon gamma receptor 2 [K05133]
  NLRX1 (109569836): NLR family member X1 [K12653]
  IL18 (109569934): interleukin-18 isoform X1 [K05482]
  CASP1 (109570010): caspase-1 [K01370; EC 3.4.22.36]
  TMPRSS4 (109570040): LOW QUALITY PROTEIN: transmembrane protease serine 4 [K09635; EC 3.4.21.-]
  AKT3 (109570286): RAC-gamma serine/threonine-protein kinase isoform X1 [K04456; EC 2.7.11.1]
  PIK3CD (109570415): phosphatidylinositol 4,5-bisphosphate 3-kinase catalytic subunit delta isoform [K00922; EC 2.7.1.153]
  CASP9 (109570433): caspase-9 [K04399; EC 3.4.22.62]
  109570480: tumor necrosis factor ligand superfamily member 6 [K04389]
  IFNAR1 (109570535): interferon alpha/beta receptor 1 [K05130]
  RNASEL (109570705): 2-5A-dependent ribonuclease [K01165]
  IKBKE (109570721): LOW QUALITY PROTEIN: inhibitor of nuclear factor kappa-B kinase subunit epsilon [K07211; EC 2.7.11.10]
  FASLG (109570785): tumor necrosis factor ligand superfamily member 6 [K04389]
  109570926: 2'-5'-oligoadenylate synthase 3-like [K14216; EC 2.7.7.84]
  MAPK1 (109570973): mitogen-activated protein kinase 1 [K04371; EC 2.7.11.24]
  SLC25A31 (109571027): ADP/ATP translocase 4 isoform X1 [K05863]
  OAS2 (109571283): 2'-5'-oligoadenylate synthase 2 isoform X1 [K14216; EC 2.7.7.84]
  109571284: 2'-5'-oligoadenylate synthase 1-like [K14216; EC 2.7.7.84]
  BAX (109571778): apoptosis regulator BAX [K02159]
  BAX (109571977): apoptosis regulator BAX [K02159]
  IRF3 (109572224): interferon regulatory factor 3 isoform X1 [K05411]
  HNRNPUL1 (109572294): heterogeneous nuclear ribonucleoprotein U-like protein 1 isoform X1 [K15047]
  KPNA6 (109572457): importin subunit alpha-7 [K15042]
  AKT2 (109572496): RAC-beta serine/threonine-protein kinase [K04456; EC 2.7.11.1]
  TRADD (109572519): tumor necrosis factor receptor type 1-associated DEATH domain protein isoform X1 [K03171]
  NFKBIB (109572576): NF-kappa-B inhibitor beta [K02581]
  IFNAR2 (109572614): interferon alpha/beta receptor 2 isoform X1 [K05131]
  PABPN1L (109573001): embryonic polyadenylate-binding protein 2 isoform X1 [K14396]
  109573354: tripartite motif-containing protein 47-like [K10652; EC 2.3.2.27]
  CPSF4L (109573362): LOW QUALITY PROTEIN: putative cleavage and polyadenylation specificity factor subunit 4-like protein [K14404]
  PRKCA (109573366): protein kinase C alpha type [K02677; EC 2.7.11.13]
  TRIM25 (109573862): E3 ubiquitin/ISG15 ligase TRIM25 isoform X1 [K10652; EC 2.3.2.27]
  ACTG1 (109573916): actin, cytoplasmic 2 [K05692]
  CALCOCO2 (109573970): calcium-binding and coiled-coil domain-containing protein 2 [K21348]
  KPNA2 (109574292): importin subunit alpha-1 [K15043]
  SOCS3 (109574319): suppressor of cytokine signaling 3 [K04696]
  109574464: C-C motif chemokine 2 [K14624]
  CCL5 (109574467): C-C motif chemokine 5 [K12499]
  PIK3R1 (109574805): LOW QUALITY PROTEIN: phosphatidylinositol 3-kinase regulatory subunit alpha [K02649]
  PML (109575524): protein PML isoform X1 [K10054; EC 2.3.2.-]
  TRAF3 (109575564): TNF receptor-associated factor 3 isoform X1 [K03174]
  NFKBIA (109575581): NF-kappa-B inhibitor alpha [K04734]
  109575992: embryonic polyadenylate-binding protein 2-like isoform X1 [K14396]
  RAF1 (109576053): LOW QUALITY PROTEIN: RAF proto-oncogene serine/threonine-protein kinase [K04366; EC 2.7.11.1]
  MYD88 (109576356): myeloid differentiation primary response protein MyD88 isoform X1 [K04729]
  109576545: DLA class II histocompatibility antigen, DR-1 beta chain-like [K06752]
  109576596: HLA class II histocompatibility antigen, DO alpha chain-like isoform X1 [K06752]
  109576666: DLA class II histocompatibility antigen, DR-1 beta chain-like [K06752]
  109576780: SLA class II histocompatibility antigen, DQ haplotype D alpha chain-like [K06752]
  109577038: SLA class II histocompatibility antigen, DQ haplotype D alpha chain-like [K06752]
  109577039: SLA class II histocompatibility antigen, DQ haplotype D alpha chain [K06752]
  109577041: LOW QUALITY PROTEIN: DLA class II histocompatibility antigen, DR-1 beta chain-like [K06752]
  109577042: HLA class II histocompatibility antigen, DR alpha chain [K06752]
  CCND3 (109577151): G1/S-specific cyclin-D3 isoform X1 [K10152]
  BAK1 (109577301): bcl-2 homologous antagonist/killer [K14021]
  109577307: LOW QUALITY PROTEIN: HLA class II histocompatibility antigen, DM alpha chain [K06752]
  109577316: HLA class II histocompatibility antigen, DM beta chain isoform X1 [K06752]
  TNF (109577428): tumor necrosis factor [K03156]
  CPSF4 (109578100): cleavage and polyadenylation specificity factor subunit 4 isoform X1 [K14404]
  KPNA7 (109578238): importin subunit alpha-8 [K15043]
  CREBBP (109578349): CREB-binding protein [K04498; EC 2.3.1.48]
  ACTB (109578544): actin, cytoplasmic 1 [K05692]
  PRKCB (109578560): protein kinase C beta type isoform X1 [K19662; EC 2.7.11.13]
  MAPK3 (109578667): mitogen-activated protein kinase 3 [K04371; EC 2.7.11.24]
  CIITA (109578694): MHC class II transactivator isoform X1 [K08060; EC 2.7.11.1]
  109578813: LOW QUALITY PROTEIN: tryptase-2-like [K01340; EC 3.4.21.59]
  109578824: tryptase-2 isoform X1 [K01340; EC 3.4.21.59]
  109578833: apoptosis-associated speck-like protein containing a CARD [K12799]
  FAS (109579171): tumor necrosis factor receptor superfamily member 6 [K04390]

[Compounds on the reference map, across all species]
Hydrogen peroxide; H+; Phosphatidylinositol-3,4,5-trisphosphate

[Diseases]
  Influenza (H00398)
  Avian influenza (H00399)

[Related pathways]
  Terpenoid backbone biosynthesis; Nucleocytoplasmic transport; mRNA surveillance pathway; MAPK signaling pathway; Cell cycle; Endocytosis; Apoptosis; Toll-like receptor signaling pathway; NOD-like receptor signaling pathway; RIG-I-like receptor signaling pathway; JAK-STAT signaling pathway; Viral myocarditis
